DNA replication in Streptomyces fodineus

Class: Genetic information processing. Proteins placed by automatic annotation (unreviewed entries).

Member: ribonucleoside-diphosphate reductase (EC 1.17.4.1). Genes: BFF78_14825 (A0A1D7Y974), BFF78_14820 (A0A1D7Y9K1)
  a 2'-deoxyribonucleoside 5'-diphosphate + [thioredoxin]-disulfide + H2O = a ribonucleoside 5'-diphosphate + [thioredoxin]-dithiol [RHEA:23252]
